Pathway: Starch and sucrose metabolism - Candidatus Riesia pediculicola
KEGG pathway rip00500
Organism: Candidatus Riesia pediculicola (Prokaryotes > Bacteria > Enterobacteria > Riesia)
The steps and any description are KEGG's general ones. This genome's genes are matched to them by orthology.
Only part of this genome's gene assignments is listed here.
Class: Metabolism > Carbohydrate metabolism

[Reactions]
- D-Glucose 6-phosphate <=> D-Fructose 6-phosphate (R00771, EC 5.3.1.9). Catalysed by glucose-6-phosphate isomerase: pgi (RIEPE_0520).
